# Sphingolipid metabolism - Pyrus communis (pear)
KEGG pathway pcox00600
Organism: Pyrus communis (pear) (Eukaryotes > Plants > Eudicots > Rose family)
Genes are placed on KEGG's reference pathway by orthology. The organism may not use every step.
Only part of this genome's gene assignments is listed here.
Class: Metabolism > Lipid metabolism

Sphingosine biosynthesis (module M00099, complete in this genome):
(1) Palmitoyl-CoA => 3-Dehydrosphinganine. Reaction R01281.
(2) 3-Dehydrosphinganine => Sphinganine. Reaction R02978.
(3) Sphinganine => Dihydroceramide. Acyl-CoA + Sphinganine <=> CoA + Dihydroceramide (R06517, EC 2.3.1.291). Catalysed by ceramide synthase: 137725653.
(4) Dihydroceramide => N-Acylsphingosine. Dihydroceramide + 2 Ferrocytochrome b5 + Oxygen + 2 H+ <=> N-Acylsphingosine + 2 Ferricytochrome b5 + 2 H2O (R06519, EC 1.14.19.17). Catalysed by sphingolipid 4-desaturase/C4-monooxygenase: DES-1-LIKE (137729701).
(5) N-Acylsphingosine => Sphingosine. N-Acylsphingosine + H2O <=> Fatty acid + Sphingosine (R01494, EC 3.5.1.23). Catalysed by neutral ceramidase: 137715455.

Sphingosine degradation (module M00100, complete in this genome):
(1) Sphingosine => Sphingosine 1-phosphate. Sphingosine + ATP <=> Sphingosine 1-phosphate + ADP (R01926, EC 2.7.1.91). Catalysed by sphingosine kinase: 137725863.
(2) Sphingosine 1-phosphate => Ethanolamine phosphate. Sphingosine 1-phosphate <=> Ethanolamine phosphate + Hexadecenal (R06516, EC 4.1.2.27). Catalysed by sphinganine-1-phosphate aldolase: DPL1 (137736939).

Further reactions:
  Dihydroceramide => Sphinganine. Dihydroceramide + H2O <=> Fatty acid + Sphinganine (R06518, EC 3.5.1.23). Catalysed by dihydroceramidase: 137729254; neutral ceramidase: 137715455.
  Sphinganine => Sphinganine 1-phosphate. ATP + Sphinganine <=> ADP + Sphinganine 1-phosphate (R02976, EC 2.7.1.91). Catalysed by sphingosine kinase: 137725863.
  Sphinganine 1-phosphate => Ethanolamine phosphate. Sphinganine 1-phosphate <=> Ethanolamine phosphate + Hexadecanal (R02464, EC 4.1.2.27). Catalysed by sphinganine-1-phosphate aldolase: DPL1.
  Phytoceramide => Phytosphingosine. Phytoceramide + H2O <=> Fatty acid + Phytosphingosine (R06528, EC 3.5.1.23). Catalysed by neutral ceramidase: 137715455.
  N-Acylsphingosine => Ceramide 1-phosphate. ATP + N-Acylsphingosine <=> ADP + Ceramide 1-phosphate (R01495, EC 2.7.1.138). Catalysed by ceramide kinase: ACD5 (137721482).
  Sphingosine => N-Acylsphingosine. Acyl-CoA + Sphingosine <=> CoA + N-Acylsphingosine (R01496, EC 2.3.1.291). Catalysed by ceramide synthase: 137725653.
  Glucosylceramide => N-Acylsphingosine. Glucosylceramide + H2O <=> D-Glucose + N-Acylsphingosine (R01498, EC 3.2.1.45). Catalysed by non-lysosomal glucosylceramidase: 137713516, 137737756.
  Lactosylceramide => Glucosylceramide. Lactosylceramide + H2O <=> Glucosylceramide + D-Galactose (R03355, EC 3.2.1.23). Catalysed by beta-galactosidase: 137746654; beta-galactosidase: BGAL17 (137739695).
  D-Galactosyl-N-acetyl-D-galactosaminyl-(N-acetylneuraminyl)-D-galactosyl-D-glucosylceramide => N-Acetyl-D-galactosaminyl-(N-acetylneuraminyl)-D-galactosyl-D-glucosylceramide. D-Galactosyl-N-acetyl-D-galactosaminyl-(N-acetylneuraminyl)-D-galactosyl-D-glucosylceramide + H2O <=> N-Acetyl-D-galactosaminyl-(N-acetylneuraminyl)-D-galactosyl-D-glucosylceramide + D-Galactose (R04633, EC 3.2.1.23). Catalysed by beta-galactosidase: BGAL17.
  GA1 => GA2. GA1 + H2O <=> GA2 + D-Galactose (R05112, EC 3.2.1.23). Catalysed by beta-galactosidase: BGAL17.
  D-Glucosylsphingosine => Sphingosine. D-Glucosylsphingosine + H2O <=> D-Glucose + Sphingosine (R13178, EC 3.2.1.45). Catalysed by non-lysosomal glucosylceramidase: 137713516, 137737756.

Other genes on the map:
  137744762: saposin [K12382]

Modules complete in this genome:
  Sphingosine biosynthesis (M00099)
  Sphingosine degradation (M00100)
  Ceramide biosynthesis (M00094)
